Phosphatidylinositol phosphate biosynthesis in [Brevibacterium] flavum

Class: Phospholipid metabolism. Proteins placed by automatic annotation (unreviewed entries).

Member. Genes: YH66_08745 (A0A0F6Z5Q8)
  1,2-di-(9Z-octadecenoyl)-sn-glycero-3-cytidine-5'-diphosphate + 1D-myo-inositol 3-phosphate = 1,2-di-(9Z-octadecenoyl)-sn-glycero-3-phospho-(1D-myo-inositol-3-phosphate) + CMP + H(+) [RHEA:61216]
  a CDP-1,2-diacyl-sn-glycerol + 1D-myo-inositol 3-phosphate = a 1,2-diacyl-sn-glycero-3-phospho-(1D-myo-inositol-3-phosphate) + CMP + H(+) [RHEA:60504]
